# Butanoate metabolism - Sphingomonas alpina
KEGG pathway spap00650
Organism: Sphingomonas alpina (Prokaryotes > Bacteria > Alphaproteobacteria > Sphingomonas)
Genes are placed on KEGG's reference pathway by orthology. The organism may not use every step.
Class: Metabolism > Carbohydrate metabolism

Ketone body biosynthesis, acetyl-CoA => acetoacetate/3-hydroxybutyrate/acetone (module M00088, partly present)
Step 1: Acetyl-CoA <=> Acetoacetyl-CoA. 2 Acetyl-CoA <=> CoA + Acetoacetyl-CoA (R00238, EC 2.3.1.9). Catalysed by acetyl-CoA C-acetyltransferase: H3Z74_06040, H3Z74_06265, H3Z74_06700, H3Z74_06735, H3Z74_10260, H3Z74_13660.
Step 2: Acetoacetyl-CoA + Acetyl-CoA => (S)-3-Hydroxy-3-methylglutaryl-CoA. (S)-3-Hydroxy-3-methylglutaryl-CoA + CoA <=> Acetyl-CoA + H2O + Acetoacetyl-CoA (R01978, EC 2.3.3.10). Catalysed by hydroxymethylglutaryl-CoA synthase: H3Z74_06260.
Step 3: (S)-3-Hydroxy-3-methylglutaryl-CoA => Acetoacetate + Acetyl-CoA. (S)-3-Hydroxy-3-methylglutaryl-CoA <=> Acetyl-CoA + Acetoacetate (R01360, EC 4.1.3.4). Catalysed by hydroxymethylglutaryl-CoA lyase: H3Z74_17970.
Step 4: Acetoacetate <=> (R)-3-Hydroxybutanoate. (R)-3-Hydroxybutanoate + NAD+ <=> Acetoacetate + NADH + H+ (R01361, EC 1.1.1.30). Catalysed by 3-hydroxybutyrate dehydrogenase: H3Z74_11545.
Step 5: From the product of step 3: Acetoacetate => Acetone. Reaction R01366. No gene is listed for this step.

Further reactions
  Succinate semialdehyde => Succinate. Succinate semialdehyde + NAD+ + H2O <=> Succinate + NADH + H+ (R00713, EC 1.2.1.16). Catalysed by succinate-semialdehyde dehydrogenase / glutarate-semialdehyde dehydrogenase: H3Z74_02470, H3Z74_08285, H3Z74_23765.
  Succinate semialdehyde => Succinate. Succinate semialdehyde + NADP+ + H2O <=> Succinate + NADPH + H+ (R00714, EC 1.2.1.16, 1.2.1.79). Catalysed by succinate-semialdehyde dehydrogenase / glutarate-semialdehyde dehydrogenase: H3Z74_02470, H3Z74_08285, H3Z74_23765.
  Acetoacetate <=> Acetoacetyl-CoA. Succinyl-CoA + Acetoacetate <=> Succinate + Acetoacetyl-CoA (R00410, EC 2.8.3.5). Catalysed by 3-oxoacid CoA-transferase subunit A: H3Z74_03595; 3-oxoacid CoA-transferase subunit B: H3Z74_03580.
  Succinate <=> Fumarate. Quinone + Succinate <=> Hydroquinone + Fumarate (R02164, EC 1.3.5.1). Catalysed by succinate dehydrogenase flavoprotein subunit: H3Z74_13935; succinate dehydrogenase iron-sulfur subunit: H3Z74_13890; succinate dehydrogenase cytochrome b subunit: sdhC (H3Z74_13945); succinate dehydrogenase membrane anchor subunit: sdhD (H3Z74_13940).
  Pyruvate => (S)-2-Acetolactate. (S)-2-Acetolactate + CO2 <=> 2 Pyruvate (R00226, EC 2.2.1.6). Catalysed by acetolactate synthase I/II/III large subunit: H3Z74_03510, H3Z74_06865, H3Z74_07945; acetolactate synthase I/III small subunit: ilvN (H3Z74_06860).
  Pyruvate => Acetyl-CoA. 2 Reduced ferredoxin + Acetyl-CoA + CO2 + 2 H+ <=> 2 Oxidized ferredoxin + Pyruvate + CoA (R01196, EC 1.2.7.11). Catalysed by 2-oxoglutarate/2-oxoacid ferredoxin oxidoreductase subunit alpha: H3Z74_09665; 2-oxoglutarate/2-oxoacid ferredoxin oxidoreductase subunit beta: H3Z74_09660.
  Crotonoyl-CoA <=> (S)-3-Hydroxybutanoyl-CoA. (S)-3-Hydroxybutanoyl-CoA <=> Crotonoyl-CoA + H2O (R03026, EC 4.2.1.17). Catalysed by enoyl-CoA hydratase: H3Z74_13695.
  (S)-3-Hydroxybutanoyl-CoA <=> Acetoacetyl-CoA. (S)-3-Hydroxybutanoyl-CoA + NAD+ <=> Acetoacetyl-CoA + NADH + H+ (R01975, EC 1.1.1.35). Catalysed by 3-hydroxyacyl-CoA dehydrogenase: H3Z74_10935.
  (S)-3-Hydroxybutanoyl-CoA <=> Acetoacetyl-CoA. (S)-3-Hydroxybutanoyl-CoA + NADP+ <=> Acetoacetyl-CoA + NADPH + H+ (R01976, EC 1.1.1.157). Catalysed by 3-hydroxybutyryl-CoA dehydrogenase: H3Z74_19900.
  (R)-3-Hydroxybutanoyl-CoA <=> Acetoacetyl-CoA. (R)-3-Hydroxybutanoyl-CoA + NADP+ <=> Acetoacetyl-CoA + NADPH + H+ (R01977, EC 1.1.1.36). Catalysed by acetoacetyl-CoA reductase: phbB (H3Z74_22610).
  (R)-3-Hydroxybutanoyl-CoA <=> Poly-beta-hydroxybutyrate. n (R)-3-Hydroxybutanoyl-CoA <=> Poly-beta-hydroxybutyrate + n CoA (R04254, EC 2.3.1.304). Catalysed by poly[(R)-3-hydroxyalkanoate] polymerase subunit PhaC: H3Z74_11250, H3Z74_13655, H3Z74_13705, phaC (H3Z74_22510).
  Poly-beta-hydroxybutyrate <=> (R)-3-((R)-3-Hydroxybutanoyloxy)butanoate. Poly-beta-hydroxybutyrate + H2O <=> Poly[(R)-3-hydroxybutanoate]x + (R)-3-((R)-3-Hydroxybutanoyloxy)butanoate (R05118, EC 3.1.1.75). Catalysed by poly(3-hydroxybutyrate) depolymerase: H3Z74_12155.
  Maleic acid <=> Fumarate (R01087, EC 5.2.1.1). Catalysed by maleate isomerase: H3Z74_17945.
